One subsystem of EMBL GEMs Bartonella tribocorum CIP 105476, a genome-scale metabolic model of Bartonella tribocorum CIP 105476: 16 reactions and 13 genes.
The model file names no subsystems; reactions are grouped by the subsystem or pathway that their identifiers have in BiGG, VMH, KEGG or MetaCyc, so a group may be only a fragment of its pathway.

reaction | equation | compartment | EC | gene rule | PMID
3-deoxy -D-manno-octulosonic -acid 8-phosphate synthase | D-Arabinose 5-phosphate + H2O + Phosphoenolpyruvate => 3-Deoxy-D-manno-octulosonate 8-phosphate + Phosphate | cytosol | 2.5.1.55 | WP_012231404.1 | -
3-deoxy-manno-octulosonate-8-phosphatase | H2O + 3-Deoxy-D-manno-octulosonate 8-phosphate => 3-Deoxy-D-manno-2-octulosonate + Phosphate | cytosol | 3.1.3.45 | - | -
3-deoxy-manno-octulosonate cytidylyltransferase | CTP + 3-Deoxy-D-manno-2-octulosonate => CMP-3-deoxy-D-manno-octulosonate + Diphosphate | cytosol | 2.7.7.38 | WP_012230672.1 | -
3-deoxy-D-manno-octulosonic acid transferase | CMP-3-deoxy-D-manno-octulosonate + 2,3,2'3'-Tetrakis(beta-hydroxymyristoyl)-D-glucosaminyl-1,6-beta-D-glucosamine 1,4'-bisphosphate => CMP + H+ + KDO-lipid IV(A) | cytosol | 2.4.99.12 | WP_012230731.1 | -
3-deoxy-D-manno-octulosonic acid transferase | CMP-3-deoxy-D-manno-octulosonate + KDO-lipid IV(A) => CMP + H+ + KDO(2)-lipid IV(A) | cytosol | 2.4.99.13 | WP_012230731.1 | -
Endotoxin Synthesis (lauroyl transferase) | Dodecanoyl-ACP (n-C12:0ACP) + KDO(2)-lipid IV(A) => Acyl carrier protein + KDO(2)-lipid IV(A) with laurate | cytosol | 2.3.1.241 | WP_038474608.1 | -
UDP-N-acetylglucosamine acyltransferase | (R)-3-Hydroxytetradecanoyl-[acyl-carrier protein] + UDP-N-acetyl-D-glucosamine <=> Acyl carrier protein + UDP-3-O-(3-hydroxytetradecanoyl)-N-acetylglucosamine | cytosol | 2.3.1.129 | WP_012231509.1 or (WP_004860281.1 and WP_012231509.1) | -
UDP-3-O-acetylglucosamine deacetylase | H2O + UDP-3-O-(3-hydroxytetradecanoyl)-N-acetylglucosamine => Acetate + UDP-3-O-(3-hydroxytetradecanoyl)-D-glucosamine | cytosol | 3.5.1.108 | WP_012232049.1 | -
UDP-3-O-(3-hydroxymyristoyl)glucosamine acyltransferase | (R)-3-Hydroxytetradecanoyl-[acyl-carrier protein] + UDP-3-O-(3-hydroxytetradecanoyl)-D-glucosamine => Acyl carrier protein + H+ + UDP-2,3-bis(3-hydroxytetradecanoyl)glucosamine | cytosol | 2.3.1.191 | WP_012231507.1 | -
Lipid A disaccaride synthase | 2,3-Bis(3-hydroxytetradecanoyl)-beta-D-glucosaminyl 1-phosphate + UDP-2,3-bis(3-hydroxytetradecanoyl)glucosamine => H+ + Lipid A Disaccharide + UDP | cytosol | 2.4.1.182 | WP_012231511.1 | -
Tetraacyldisaccharide 4'kinase | ATP + Lipid A Disaccharide => ADP + H+ + 2,3,2'3'-Tetrakis(beta-hydroxymyristoyl)-D-glucosaminyl-1,6-beta-D-glucosamine 1,4'-bisphosphate | cytosol | 2.7.1.130 | WP_012230734.1 | -
UDP-sugar hydrolase | H2O + UDP-2,3-bis(3-hydroxytetradecanoyl)glucosamine => 2 H+ + 2,3-Bis(3-hydroxytetradecanoyl)-beta-D-glucosaminyl 1-phosphate + UMP | cytosol | 3.6.1.54 | - | -
Endotoxin Synthesis (myristoyl transferase) | KDO(2)-lipid IV(A) with laurate + Myristoyl-ACP (n-C14:0ACP) => Acyl carrier protein + KDO(2)-lipid (A) | cytosol | 2.3.1.243 | - | -
Lipid A transport via ABC system (periplasm) | ATP [cytosol] + H2O [cytosol] + KDO(2)-lipid (A) [cytosol] => ADP [cytosol] + H+ [cytosol] + Phosphate [cytosol] + KDO(2)-lipid (A) [periplasm] | several | - | WP_012230341.1 or WP_012231326.1 or WP_012232458.1 | -
Phosphoethanolamine transferase (c-C16:1) | KDO(2)-lipid (A) + Phosphatidylethanolamine (dihexadec-9enoyl, n-C16:1) => 1,2-Diacyl-sn-glycerol (dihexadec-9-enoyl, n-C16:1) + Phosphoethanolamine KDO(2)-lipid (A) | periplasm | - | - | -
Phosphoethanolamine lipid A transport via vector (periplasm to extracellular) | Phosphoethanolamine KDO(2)-lipid (A) [periplasm] => Phosphoethanolamine KDO(2)-lipid (A) [extracellular space] | several | - | - | -

Genes: WP_038474608.1, WP_012230672.1, WP_012231404.1, WP_012230341.1, WP_012231326.1, WP_012232458.1, WP_012231511.1, WP_012230731.1, WP_012230734.1, WP_012231507.1, WP_012231509.1, WP_004860281.1, WP_012232049.1

Subsystem: Lipopolysaccharide Biosynthesis / Recycling